Tricarboxylic acid cycle in Zoogloea oleivorans

Class: Carbohydrate metabolism. Proteins placed by automatic annotation (unreviewed entries).

Sub-pathway: (S)-malate from fumarate
Step 1 of 1: fumarate hydratase (EC 4.2.1.2). Genes: fumC (ETQ85_03225, A0A6C2D7T3)
  (S)-malate = fumarate + H2O [RHEA:12460]

Sub-pathway: isocitrate from oxaloacetate
Step 1 of 2: citrate synthase (unknown stereospecificity) (EC 2.3.3.16); citrate (Si)-synthase (EC 2.3.3.1). Genes: gltA (ETQ85_08045, A0A6C2D1U2)
  oxaloacetate + acetyl-CoA + H2O = citrate + CoA + H(+) [RHEA:16845]
Step 2 of 2: aconitate hydratase (EC 4.2.1.3); 2-methylisocitrate dehydratase (EC 4.2.1.99). Genes: ETQ85_10350 (A0A6C2CXR4)
  citrate = D-threo-isocitrate [RHEA:10336]
  (2S,3R)-3-hydroxybutane-1,2,3-tricarboxylate = 2-methyl-cis-aconitate + H2O [RHEA:17941]

Sub-pathway: succinate from succinyl-CoA (ligase route)
Step 1 of 1: succinate--CoA ligase (ADP-forming) (EC 6.2.1.5); succinate--CoA ligase (GDP-forming) (EC 6.2.1.4). Genes: sucD (ETQ85_17820, A0A6C2CN04), sucC (ETQ85_17825, A0A6C2CN20)
  succinate + ATP + CoA = succinyl-CoA + ADP + phosphate [RHEA:17661]
  GTP + succinate + CoA = succinyl-CoA + GDP + phosphate [RHEA:22120]
